Fatty acid metabolism in Catharus ustulatus

Class: Lipid metabolism. Proteins placed by automatic annotation (unreviewed entries).

Member: palmitoyl-CoA hydrolase (EC 3.1.2.2). Genes: ACOT11 (A0A8C3TY98)
  hexadecanoyl-CoA + H2O = hexadecanoate + CoA + H(+) [RHEA:16645]
  tetradecanoyl-CoA + H2O = tetradecanoate + CoA + H(+) [RHEA:40119]
  dodecanoyl-CoA + H2O = dodecanoate + CoA + H(+) [RHEA:30135]
  butanoyl-CoA + H2O = butanoate + CoA + H(+) [RHEA:40111]
Member. Genes: ACOT11 (A0A8C3U6S0), ACOT12 (A0A8C3UTH6)
  butanoyl-CoA + H2O = butanoate + CoA + H(+) [RHEA:40111]
Other members. Genes: LOC117004234 (A0A8C3Y9J9)
